Organism: Oryza sativa ssp. japonica
Source: MapMan bin assignment (PLAZA 5.0)

Methylmalonate-semialdehyde dehydrogenase (1):
- LOC4342610 (methylmalonate-semialdehyde dehydrogenase [acylating], mitochondrial)

MapMan bin: Amino acid metabolism > degradation > branched-chain amino acid > valine
Identifier: 4.2.7.6
Parent bin: Amino acid metabolism > degradation > branched-chain amino acid
Child terms with annotated genes: Amino acid metabolism > degradation > branched-chain amino acid > valine > methylmalonate-semialdehyde dehydrogenase (1)
